Menaquinone biosynthesis in Pelagomonas calceolata

Class: Quinol/quinone metabolism. Proteins placed by automatic annotation (unreviewed entries).

Other members. Genes: PECAL_4P21940 (A0A8J2SXQ9)
